Organism: Aureimonas fodinaquatilis. Proteins placed by automatic annotation (unreviewed entries).

Sub-pathway: cob(II)yrinate a,c-diamide from precorrin-2 (aerobic route)
Step 9 of 10: hydrogenobyrinic acid a,c-diamide synthase (glutamine-hydrolyzing) (EC 6.3.5.9). Genes: cobB (FPY71_13495, A0A5B0DUS7)
  hydrogenobyrinate + 2 L-glutamine + 2 ATP + 2 H2O = hydrogenobyrinate a,c-diamide + 2 L-glutamate + 2 ADP + 2 phosphate + 2 H(+) [RHEA:12544]

Sub-pathway: adenosylcobalamin from cob(II)yrinate a,c-diamide
Step 2 of 7: corrinoid adenosyltransferase (EC 2.5.1.17). Genes: cobO (FPY71_13555, A0A5B0DU73), FPY71_00535 (A0A5B0DZ45)
  2 cob(II)alamin + reduced [electron-transfer flavoprotein] + 2 ATP = 2 adenosylcob(III)alamin + 2 triphosphate + oxidized [electron-transfer flavoprotein] + 3 H(+) [RHEA:28671]
  2 cob(II)yrinate a,c diamide + reduced [electron-transfer flavoprotein] + 2 ATP = 2 adenosylcob(III)yrinate a,c-diamide + 2 triphosphate + oxidized [electron-transfer flavoprotein] + 3 H(+) [RHEA:11528]
Step 5 of 7: adenosylcobinamide-phosphate guanylyltransferase (EC 2.7.7.62); adenosylcobinamide kinase (EC 2.7.1.156). Genes: cobU (FPY71_13575, A0A5B0DSW3)
  adenosylcob(III)inamide phosphate + GTP + H(+) = adenosylcob(III)inamide-GDP + diphosphate [RHEA:22712]
  adenosylcob(III)inamide + GTP = adenosylcob(III)inamide phosphate + GDP + H(+) [RHEA:15765]
  adenosylcob(III)inamide + ATP = adenosylcob(III)inamide phosphate + ADP + H(+) [RHEA:15769]
Step 7 of 7: adenosylcobinamide-GDP ribazoletransferase (EC 2.7.8.26). Genes: cobS (FPY71_13570, A0A5B0DUE3)
  alpha-ribazole 5'-phosphate + adenosylcob(III)inamide-GDP = adenosylcob(III)alamin 5'-phosphate + GMP + H(+) [RHEA:23560]
  alpha-ribazole + adenosylcob(III)inamide-GDP = adenosylcob(III)alamin + GMP + H(+) [RHEA:16049]

Not placed at a step:
Member: threonine-phosphate decarboxylase (EC 4.1.1.81). Genes: FPY71_13565 (A0A5B0DRX2)
  O-phospho-L-threonine + H(+) = (R)-1-aminopropan-2-yl phosphate + CO2 [RHEA:11492]
Other members. Genes: cbiE (FPY71_13510, A0A5B0DRW4), FPY71_13525 (A0A5B0DRW7), cobD (FPY71_13585, A0A5B0DRX8), cobJ (FPY71_13520, A0A5B0DSV2), FPY71_13530 (A0A5B0DT21), cobQ (FPY71_13560, A0A5B0DT22), cobM (FPY71_13500, A0A5B0DU63), FPY71_13515 (A0A5B0DUD3)

Pathway: adenosylcobalamin biosynthesis (cofactor biosynthesis) in Aureimonas fodinaquatilis.
